Target: ENPP4
Organism: Homo sapiens
Evidence: text mining, prediction, high-throughput screens or automatic expansion of pathway diagrams; not curated as such by hand
Identifier: Q9Y6X5
Protein name: Bis(5'-adenosyl)-triphosphatase ENPP4

Text-mined or predicted regulation:
Transcription factors without a cited paper, each regulates transcription of ENPP4: E2F4, FOXA1, TFAP2C [PAZAR, DoRothEA confidence D]; ETS1 [ARACNe-GTEx, PAZAR, DoRothEA confidence D]; GATA3 [HOCOMOCO, PAZAR, DoRothEA confidence C]

Intercellular roles and location: cell surface, cell surface enzyme, intracellular, plasma membrane, plasma membrane transmembrane, transmembrane, transmembrane predicted